Proline degradation in Sandaracinobacteroides saxicola M6

Genome GCF_014117445.1 (Alphaproteobacteria); 2 of 2 orthologous groups present.

- AdhE, Succinate-semialdehyde dehydrogenase (COG1012; EC 1.2.1.16): H3309_RS00185 (WP_182296369.1, 478 aa), H3309_RS03350 (WP_182297372.1, 466 aa), H3309_RS08285 (WP_182298335.1, 476 aa), H3309_RS11305 (WP_182294810.1, 479 aa), H3309_RS13900 (WP_182295312.1, 467 aa), H3309_RS14765 (WP_182295559.1, 497 aa), H3309_RS15160 (WP_243453764.1, 485 aa)
  (1) succinate semialdehyde + NADP(+) + H2O = succinate + NADPH + 2 H(+). (2) succinate semialdehyde + NAD(+) + H2O = succinate + NADH + 2 H(+)
- PutA, Proline dehydrogenase (COG0506; EC 1.5.5.2): H3309_RS05380 (WP_243453852.1, 1015 aa)
  L-proline + a quinone = (S)-1-pyrroline-5-carboxylate + a quinol + H(+)
